Organism: Leersia perrieri
Source: PlantRegMap
Method: promoter motif matches that lie in conserved elements or pass the FunTFBS conservation filter

Targets with a functional binding site (FunTFBS) (58):
EPlLPEG00000001656, EPlLPEG00000001713, EPlLPEG00000001942, LPERR01G02500, LPERR01G08370, LPERR01G08440, LPERR01G14220, LPERR01G32480, LPERR01G36220, LPERR02G02350, LPERR02G05460, LPERR02G08340, LPERR02G08560, LPERR02G17740, LPERR02G23890, LPERR02G24860, LPERR02G28530, LPERR02G30840, LPERR03G00530, LPERR03G00540, LPERR03G16570, LPERR03G23990, LPERR03G28520, LPERR03G30690, LPERR03G33300,
LPERR03G34280, LPERR04G02940, LPERR04G06630, LPERR04G11190, LPERR04G12470, LPERR04G13630, LPERR04G14860, LPERR04G16130, LPERR04G20880, LPERR04G26250, LPERR05G05270, LPERR05G14470, LPERR05G19650, LPERR06G03990, LPERR06G21550, LPERR07G10210, LPERR07G13280, LPERR07G18560, LPERR08G00340, LPERR08G14590, LPERR08G14810, LPERR08G16470, LPERR09G04800, LPERR09G15220, LPERR10G03460,
LPERR10G10470, LPERR11G01670, LPERR11G05900, LPERR11G07590, LPERR12G05790, LPERR12G05920, LPERR12G06820, LPERR12G15250

Targets with a motif in a conserved element (176):
LPERR11G12430, LPERR04G08530, LPERR04G08740, LPERR02G26710, LPERR02G29280, LPERR10G04700, LPERR06G21520, EPlLPEG00000001486, LPERR07G23500, LPERR02G28920, LPERR07G17310, LPERR03G10550, LPERR02G11450, LPERR07G24220, EPlLPEG00000001290, LPERR03G08040, LPERR07G01650, LPERR01G09190, LPERR01G30920, LPERR01G22750, LPERR04G16610, LPERR02G21720, LPERR03G23590, LPERR07G13520, LPERR01G09390,
LPERR03G25680, LPERR08G18700, LPERR01G16560, LPERR02G24530, LPERR09G10520, LPERR02G27270, LPERR02G28020, LPERR11G13260, EPlLPEG00000001098, LPERR05G17940, LPERR03G31070, LPERR02G26870, LPERR11G02810, LPERR01G36080, LPERR02G23150, LPERR07G00040, LPERR01G23470, LPERR07G15070, LPERR07G15990, LPERR08G13680, LPERR04G12230, LPERR07G15850, LPERR05G22510, LPERR08G17020, LPERR11G03660,
LPERR05G16780, LPERR04G25650, LPERR02G08750, LPERR01G26330, LPERR03G35720, LPERR08G15870, LPERR03G07800, LPERR04G22910, LPERR02G29270, LPERR08G10640, LPERR03G15990, LPERR01G12830, LPERR11G01330, LPERR09G12790, LPERR05G20900, LPERR04G17810, LPERR05G00180, LPERR04G20740, LPERR01G36070, LPERR01G37810, LPERR04G23730, LPERR07G11440, LPERR11G08440, LPERR06G17910, LPERR04G22980,
LPERR12G10680, LPERR09G06670, LPERR04G07550, LPERR12G04110, LPERR10G05030, LPERR02G02560, LPERR04G16630, LPERR03G22120, LPERR05G18770, LPERR01G01830, LPERR01G35260, LPERR01G06110, LPERR01G19640, LPERR03G15080, LPERR06G05860, LPERR07G24160, LPERR12G16270, LPERR11G12360, LPERR07G07790, LPERR12G15690, LPERR09G00070, LPERR07G22990, LPERR02G17170, LPERR01G19890, LPERR03G11010,
LPERR06G08890, LPERR04G08640, LPERR06G22950, LPERR06G20220, LPERR05G05910, LPERR02G14660, LPERR01G00550, LPERR07G00470, LPERR10G09120, LPERR09G08720, LPERR04G16080, LPERR02G23160, LPERR02G02420, LPERR03G28200, LPERR07G04990, LPERR07G24010, LPERR04G23620, LPERR09G15510, LPERR07G07580, LPERR05G23390, LPERR03G32100, LPERR01G38980, LPERR04G13790, LPERR04G19630, LPERR02G08800,
LPERR09G08880, LPERR02G23430, LPERR02G06010, EPlLPEG00000000269, LPERR04G19310, LPERR01G34820, EPlLPEG00000000610, LPERR12G01540, LPERR12G01520, LPERR05G16630, LPERR06G15250, LPERR03G16310, LPERR03G02530, LPERR03G23310, LPERR08G06920, LPERR08G09350, LPERR04G12480, LPERR09G14770, LPERR01G19750, LPERR03G28470, LPERR03G13880, EPlLPEG00000001473, LPERR02G27330, LPERR04G13450, LPERR01G38670,
LPERR02G00040, LPERR02G22790, LPERR01G11670, LPERR03G28460, LPERR03G29670, LPERR05G03250, LPERR03G21910, LPERR01G32100, LPERR10G11360, EPlLPEG00000001698, LPERR03G28530, LPERR11G14430, LPERR01G32170, LPERR02G30170, LPERR05G05550, LPERR02G17610, LPERR08G16310, LPERR01G38500, LPERR01G09970, LPERR03G19030, LPERR08G16990, LPERR02G01780, LPERR09G12930, LPERR03G05630, EPlLPEG00000000195,
LPERR09G00440

Regulon: LPERR01G34040 targets
